Leptosphaeria maculans (Lepmu1)

Carbohydrate-active enzymes of this genome, by CAZy family (JGI protein ids).
Taxonomy ID: 5022
Lineage: cellular organisms; Eukaryota; Opisthokonta; Fungi; Dikarya; Ascomycota; saccharomyceta; Pezizomycotina; leotiomyceta; dothideomyceta; Dothideomycetes; Pleosporomycetidae; Pleosporales; Pleosporineae; Leptosphaeriaceae; Plenodomus; /Leptosphaeria maculans species complex; Plenodomus lingam
PMID: 21326234
Glycoside Hydrolases (GH) in 232 proteins; GlycosylTransferases (GT) in 101 proteins; Polysaccharide Lyases (PL) in 21 proteins; Carbohydrate Esterases (CE) in 35 proteins; Auxiliary Activitys (AA) in 78 proteins; Carbohydrate-Binding Modules (CBM) in 45 proteins

GH1
  3656
  2828
  455
GH2
  7119
  98
  4608
  8730
  355
GH3
  11648
  4128
  5748
  10935
  6904
  12131
  9272
  9706
  1401
  9599
  8072
  7582
  9137
GH5
  10433
  9231
  5615
  9228
  3604
  11586
  11256
  8336
  690
  3446
  11069
  11139
  2919
  7129
  5250
  5616
GH6
  4498
  10545
  5948
GH7
  8885
  5396
  12037
GH10
  12446
  370
GH11
  8771
  3891
GH12
  10454
  1803
  8096
GH13
  8990
  12287
  1908
  11817
GH13+CBM20
  2039
GH13+GH133
  12123
GH15
  8773
  706
GH15+CBM20
  5874
GH16
  7732
  365
  9233
  2336
  4724
  8131
  7011
  3252
  9735
  9261
  3739
  9259
  9260
  8293
  238
  3557
  11416
GH17
  8539
  2946
  10145
  4018
  8234
  7851
  9668
  12375
GH18
  6241
  2009
  6811
  6389
  8799
  4656
  7909
  3271
GH18+CBM18
  933
GH20
  3191
  8190
GH27
  2077
  2865
  3423
GH27+CBM35+GH2
  1992
GH28
  5708
  5093
  487
  8591
  1490
  10967
  9897
GH29
  1424
GH30
  9665
  9777
GH31
  4218
  2075
  289
  2649
  5905
  2026
  5644
  4996
GH32
  5378
  2963
GH35
  11553
  9535
  2931
  9952
GH36
  6922
  11328
GH37
  11580
  116
GH38
  7935
GH39
  2025
GH43
  735
  552
  3873
  4107
  10832
  5978
GH43+CBM35
  3701
GH43+CBM91
  6471
GH43+CBMnc
  7238
GH43+GH43
  9327
GH45
  3443
  9154
GH47
  3363
  11496
  3311
  12200
  4202
  10873
  11333
  11464
GH51
  2115
  3553
  388
GH53
  5866
GH55
  12406
  1909
  1455
GH62
  7620
GH63
  12397
  2798
  10533
GH64
  754
GH65
  11873
GH67
  8750
GH71
  2178
GH72
  318
  2780
  104
  8813
GH72+CBM43
  3292
  8533
GH76
  7247
  2822
  9453
  1233
  9090
  9452
GH78
  5297
GH79
  8558
GH81
  7347
  11121
GH85
  4399
GH88
  5614
GH92
  300
  6591
  2554
  5172
  3243
  10651
GH93
  5166
  10906
GH94
  10517
GH95
  7387
GH105
  6170
  7092
  10170
GH114
  3734
GH114+CBMnc
  7461
GH115
  10932
  4303
GH125
  771
  8829
  7426
  770
GH128
  2414
  7750
  796
GH131
  11736
  1099
GH132
  2769
GH134
  4167
GH135
  8043
  8822
  8823
GH141+CBM108
  9476
GH146
  1301
GH152+GH2
  1762
GH154
  6573
  5626
GHnc
  1056
  9449
  10741
  9450
  10831
  2520
GT1
  5810
  11269
  730
  7447
  11135
  3790
  10712
GT2
  12262
  1487
  4712
  7512
  5621
  2343
  3953
  6853
  3636
  2347
  337
  2337
  7016
  2344
  11438
  73
GT3
  5415
GT4
  5919
  8599
  1959
  10707
  3737
GT8
  48
  11299
  2625
  5993
  6156
  8105
  3190
  8339
GT15
  471
  2762
  8680
GT20
  4560
  700
  8199
GT21
  464
GT22
  10657
  7707
  7268
  6258
GT24
  7295
GT25
  5418
GT32
  11143
  6149
  8103
  5956
  1252
GT33
  8243
GT34
  6726
  7806
  7563
  9643
GT35
  2125
GT39
  12356
  6527
  8008
GT41
  2388
GT48
  3294
GT50
  6910
GT55
  11059
GT57
  7673
  4205
GT58
  8418
GT59
  10469
GT62
  2766
  10744
  8815
GT66
  7958
GT69
  4058
  6627
GT71
  7453
  5422
GT76
  7187
GT90
  5822
  11741
  1167
  11740
GTnc
  5401
  3738
  8076
  2711
  3877
  6757
  2521
  128
  6004
  9825
  5014
  2409
  8967
  5920
  3438
  1255
PL1
  8661
  11593
  4238
  10561
  2303
  8660
  8513
  8640
PL1+CBM1
  4516
PL3
  5527
  163
  10993
  1464
  9934
  3703
PL4
  237
  905
  5403
  9479
PL26
  11288
PL42
  5377
CE1
  394
  3613
  9591
CE2
  9298
CE3
  8582
  11278
CE4
  11371
  10796
CE5
  2448
  5033
  11577
  6372
  9569
  9602
  3471
  243
CE8
  10971
  10589
  11590
CE9
  1400
  9351
CE12
  10100
  753
  1573
CE15
  5942
  12448
CE16
  560
  11504
CEnc
  435
AA1
  10237
  255
  637
  6537
  1779
AA2
  4431
  3414
  11410
  11270
  10718
AA3
  3489
  10999
  5130
  7308
  11657
  254
  3427
  8994
  7394
  6164
  4759
  5553
  5276
  11950
  5131
  11840
  10856
  12443
  3850
  7350
AA4
  4554
AA5
  5388
  3745
  8947
AA8
  6642
  5555
AA8+AA12
  7518
  10551
AA8+AA3
  5350
AA9
  4790
  43
  4716
  761
  3068
  10406
  1029
  10407
  7118
  4408
  7078
  44
  6360
  10910
  8820
  3614
  7913
  12274
  5352
  7431
AA9+CBM1
  9628
  3196
  11264
AA11
  9636
  5466
  10257
  5467
  7021
  1861
AA12
  10110
AA13+CBM20
  2037
AA16
  8408
CBM1+GH10
  3546
CBM18
  4393
CBM18+AA1
  11228
CBM18+CBM18
  2136
CBM18+CBM18+AA7
  4392
CBM18+CBM18+CBM18
  9335
  9061
CBM18+CBM18+CBM18+AA5
  6957
CBM18+CBM18+CBM18+CBM18+CBM18
  7384
CBM18+CBM18+GH18
  7648
CBM18+CE4
  4394
  3917
CBM18+CE4+CBM18+CBM18
  9702
  3866
  1368
CBM18+GH16
  10972
CBM21
  3968
CBM32+AA5
  6091
CBM35+GH26
  11721
CBM48
  6146
CBM48+GH13
  12420
CBM50
  11536
  4592
CBM50+CBM50
  7646
CBM50+CBM50+CBM50+CBM50+CBM50
  11099
CBM63
  6183
CBM87+CE18
  3735
CBMnc
  11872
  5406